A KEGG organism pathway
Organism: Chlamydia caviae (Prokaryotes > Bacteria > Chlamydiota > Chlamydia)
The steps and any description are KEGG's general ones. This genome's genes are matched to them by orthology.

[Interactions and regulation (reference wiring, genes placed by orthology)]
- L-Arginine is linked to artJ (relation type not given).
- Lipoprotein is linked to the complex of CCA_00529 [lolD] + CCA_00528 [lolC_E_F] (relation type not given).
- L-Arginine/L-Lysine/L-Histidine is linked to the complex of glnP + glnQ (relation type not given).
- Lipopolysaccharide is linked to the complex of CCA_00019 [lptB] + CCA_00766 [lptG] + CCA_00765 [lptF] (relation type not given).
- D-Methionine is linked to the complex of CCA_00501 [metN] + CCA_00502 [metI] + CCA_00503 [metQ] (relation type not given).
- Oligopeptide is linked to the complex of oppD + CCA_00605 [oppD] + oppC_1 + CCA_00602 [oppB] + CCA_00541 [oppA] (relation type not given).
- Phospholipid is linked to the complex of CCA_00627 [mlaF] + CCA_00628 [mlaE] + CCA_00626 [mlaD] (relation type not given).
- Zinc cation is linked to the complex of CCA_00201 [znuC] + CCA_00200 [znuB] + CCA_00202 [znuA] (relation type not given).
- Zinc cation/Manganese/Fe2+ is linked to the complex of CCA_00438 [troB] + CCA_00440 [troD] + CCA_00439 [troC] + CCA_00437 [troA] (relation type not given).
- Biotin is linked to CCA_00706 [bioY] (relation type not given).
- Biotin is linked to CCA_00706 [bioY] (relation type not given).

[Genes]
- CCA_00626: ABC transporter, periplasmic substrate-binding protein, putative [K02067]
- CCA_00628: ABC transporter, permease protein, putative [K02066]
- CCA_00627: ABC transporter, ATP-binding protein [K02065]
- artJ (CCA_00262): amino acid ABC transporter, periplasmic amino acid-binding protein [K09996]
- glnP (CCA_00544): amino acid ABC transporter, permease protein [K17077]
- glnQ (CCA_00545): amino acid ABC transporter, ATP-binding protein [K23060; EC 7.4.2.1]
- CCA_00503: lipoprotein, YaeC family [K02073]
- CCA_00502: ABC transporter, permease protein [K02072]
- CCA_00501: ABC transporter, ATP-binding protein [K02071]
- CCA_00541: peptide ABC transporter, periplasmic peptide-binding protein, putative [K15580]
- CCA_00602: peptide ABC transporter, permease protein [K15581]
- oppC_1 (CCA_00603): peptide ABC transporter, permease protein [K15582]
- CCA_00605: peptide ABC transporter, ATP-binding protein [K15583]
- oppD (CCA_00604): peptide ABC transporter, ATP-binding protein [K10823]
- CCA_00202: ABC transporter, periplasmic solute-binding protein [K09815]
- CCA_00200: metal ABC transporter, permease protein [K09816]
- CCA_00201: ABC transporter, ATP-binding protein [K09817; EC 7.2.2.20]
- CCA_00437: ABC transporter, periplasmic substrate-binding protein, putative [K11707]
- CCA_00439: ABC transporter, permease protein, putative [K11708]
- CCA_00440: ABC transporter, permease protein, putative [K11709]
- CCA_00438: ABC transporter, ATP-binding protein [K11710; EC 7.2.2.5]
- CCA_00706: conserved hypothetical protein [K03523]
- CCA_00528: permease, putative [K09808]
- CCA_00529: ABC transporter, ATP-binding protein [K09810; EC 7.6.2.-]
- CCA_00765: YjgP/YjgQ family protein [K07091]
- CCA_00766: YjgP/YjgQ family protein [K11720]
- CCA_00019: ABC transporter, ATP-binding protein [K06861; EC 7.5.2.5]

This pathway is ABC transporters - Chlamydia caviae.
KEGG pathway cca02010
Class: Environmental Information Processing > Membrane transport

The ATP-binding cassette (ABC) transporters form one of the largest known protein families, and are widespread in bacteria, archaea, and eukaryotes. They couple ATP hydrolysis to active transport of a wide variety of substrates such as ions, sugars, lipids, sterols, peptides, proteins, and drugs. The structure of a prokaryotic ABC transporter usually consists of three components; typically two integral membrane proteins each having six transmembrane segments, two peripheral proteins that bind and hydrolyze ATP, and a periplasmic (or lipoprotein) substrate-binding protein. Many of the genes for the three components form operons as in fact observed in many bacterial and archaeal genomes. On the other hand, in a typical eukaryotic ABC transporter, the membrane spanning protein and the ATP-binding protein are fused, forming a multi-domain protein with the membrane-spanning domain (MSD) and the nucleotide-binding domain (NBD).
